Pathway: RNA polymerase - Carya illinoinensis (pecan)
KEGG pathway cill03020
Organism: Carya illinoinensis (pecan) (Eukaryotes > Plants > Eudicots > Walnut family)
The steps and any description are KEGG's general ones. This genome's genes are matched to them by orthology.
Class: Genetic Information Processing > Transcription

Genes:
  122275849: DNA-directed RNA polymerase II subunit RPB2 [K03010; EC 2.7.7.6]
  122317162: DNA-directed RNA polymerase II subunit RPB1 [K03006; EC 2.7.7.6]
  122313700: DNA-directed RNA polymerases II, IV and V subunit 3-like [K03011]
  122290865: DNA-directed RNA polymerases II, IV and V subunit 11-like [K03008]
  122294395: DNA-directed RNA polymerases II, IV and V subunit 11 [K03008]
  122278049: DNA-directed RNA polymerases IV and V subunit 4-like isoform X1 [K03012]
  122307336: DNA-directed RNA polymerase II subunit 4 isoform X1 [K03012]
  122294365: DNA-directed RNA polymerase II subunit RPB7 [K03015]
  122318090: DNA-directed RNA polymerases II, IV and V subunit 9A [K03017]
  122294135: DNA-directed RNA polymerase III subunit 2 isoform X1 [K03021; EC 2.7.7.6]
  122293183: DNA-directed RNA polymerase III subunit 1 isoform X1 [K03018; EC 2.7.7.6]
  122292131: DNA-directed RNA polymerases I and III subunit RPAC2 [K03020]
  122281409: DNA-directed RNA polymerases I and III subunit RPAC1 [K03027]
  122303249: DNA-directed RNA polymerase III subunit rpc3 isoform X1 [K03023]
  122282797: uncharacterized protein LOC122282797 [K03026]
  122304292: uncharacterized protein LOC122304292 [K03026]
  122296893: DNA-directed RNA polymerase III subunit RPC5 isoform X1 [K14721]
  122275978: DNA-directed RNA polymerase III subunit rpc6 isoform X1 [K03025]
  122307104: DNA-directed RNA polymerase III subunit RPC7-like isoform X1 [K03024]
  122306619: uncharacterized protein LOC122306619 [K03024]
  122313565: DNA-directed RNA polymerase III subunit RPC8 [K03022]
  122278200: DNA-directed RNA polymerase III subunit rpc9-like [K25304]
  122313149: DNA-directed RNA polymerase I subunit 2 isoform X1 [K03002; EC 2.7.7.6]
  122275088: DNA-directed RNA polymerase I subunit 1 [K02999; EC 2.7.7.6]
  122316083: DNA-directed RNA polymerase I subunit RPA12-like [K03000]
  122281083: DNA-directed RNA polymerase I subunit rpa49-like [K03005]
  122309039: DNA-directed RNA polymerase I subunit rpa49-like [K03005]
  122277685: DNA-directed RNA polymerase V subunit 5A [K03013]
  122297263: DNA-directed RNA polymerases II and IV subunit 5A-like [K03013]
  122279721: DNA-directed RNA polymerase V subunit 5A-like isoform X1 [K03013]
  122302976: DNA-directed RNA polymerase V subunit 5A-like isoform X1 [K03013]
  122304828: DNA-directed RNA polymerases II and IV subunit 5A-like [K03013]
  122307855: DNA-directed RNA polymerases II, IV and V subunit 6A-like [K03014]
  122300604: DNA-directed RNA polymerases II and V subunit 8A-like [K03016]
  122303575: DNA-directed RNA polymerases II, IV and V subunit 8B-like [K03016]
  122299128: DNA-directed RNA polymerases II, IV and V subunit 12 [K03009]
  122312459: DNA-directed RNA polymerases I, II, and III subunit RPABC5 [K03007]
  122309129: DNA-directed RNA polymerases I, II, and III subunit RPABC5 [K03007]
  122289068: DNA-directed RNA polymerase IV subunit 1 [K16250; EC 2.7.7.6]
  122292908: DNA-directed RNA polymerase V subunit 1 isoform X1 [K16251; EC 2.7.7.6]
  122317466: DNA-directed RNA polymerase [K16252; EC 2.7.7.6]
  subunit: 2b-like [K16252; EC 2.7.7.6]
  122300721: DNA-directed RNA polymerase V subunit 7-like [K16253]
  122290141: DNA-directed RNA polymerase V subunit 7 [K16253]
